One subsystem of ccrgem Chondrus 1.3, a genome-scale metabolic model of Chondrus crispus: 5 reactions and 5 genes.

1. Succinyl-CoA:L-homoserine O-succinyltransferase
   L-homoserine + succinyl-CoA => coenzyme A + O-succinyl-L-homoserine  (cytosol)

2. 4-O-succinyl-L-homoserine:L-cysteine S-(3-amino-3-carboxypropyl)transferase
   L-cysteine + O-succinyl-L-homoserine <=> H+ + succinate + L-cystathionine  (cytosol)
   Genes: CHC_T00008547001_1

3. RXN-15131
   L-cystathionine => L-homocysteine + H+ + 2-aminoprop-2-enoate  (cytosol)
   Genes: CHC_T00008829001_1

4. 5-Methyltetrahydrofolate:L-homocysteine S-methyltransferase
   L-homocysteine + an N5-methyl-tetrahydrofolate => a tetrahydrofolate + L-methionine  (cytosol)
   Genes: CHC_T00005524001_1

5. 5-methyltetrahydropteroyltriglutamate-- homocysteine methyltransferase
   L-homocysteine + N5-methyl--tetrahydropteroyl tri-L-glutamate <=> L-methionine + tetrahydropteroyl tri-L-glutamate  (cytosol)
   Genes: (CHC_T00009326001_1) or (CHC_T00005524001_1) or (CHC_T00009326001)

Genes: CHC_T00005524001_1, CHC_T00009326001_1, CHC_T00009326001, CHC_T00008547001_1, CHC_T00008829001_1

Subsystem: L-methionine biosynthesis I